7,8-dihydroneopterin triphosphate biosynthesis in Gossypium harknessii

Class: Cofactor biosynthesis. Proteins placed by automatic annotation (unreviewed entries).

Other members. Genes: Gohar_006381 (A0A7J9GD84)
